Organism: Frigidibacter mobilis. Proteins placed by automatic annotation (unreviewed entries).

Sub-pathway: L-homocysteine from S-adenosyl-L-homocysteine
Step 1 of 1: adenosylhomocysteinase (EC 3.13.2.1). Genes: ahcY (AKL17_4491, A0A161GKI8)
  S-adenosyl-L-homocysteine + H2O = L-homocysteine + adenosine [RHEA:21708]

Pathway: L-homocysteine biosynthesis (amino-acid biosynthesis) in Frigidibacter mobilis.
